One subsystem of EMBL GEMs Nocardia miyunensis NBRC 108239, a genome-scale metabolic model of Nocardia miyunensis NBRC 108239: 10 reactions and 12 genes.
The model file names no subsystems; reactions are grouped by the subsystem or pathway that their identifiers have in BiGG, VMH, KEGG or MetaCyc, so a group may be only a fragment of its pathway.

1. D-serine dehydrogenase
   NADP+ + D-Serine ⇌ 2-Aminomalonate semialdehyde + H+ + NADPH  (cytosol)
   Genes: WP_067667977.1 or WP_067675529.1

2. L-serine dehydrogenase, EC 1.1.1.276
   NADP+ + L-Serine ⇌ 2-Aminomalonate semialdehyde + H+ + NADPH  (cytosol)
   Genes: WP_067667977.1 or WP_067675529.1

3. Glycerate kinase, EC 2.7.1.31
   ATP + (R)-Glycerate → D-Glycerate 2-phosphate + ADP + H+  (cytosol)
   Genes: WP_067674424.1

4. Phosphoglycerate dehydrogenase, EC 1.1.1.95
   3-Phospho-D-glycerate + NAD+ → 3-Phosphohydroxypyruvate + H+ + NADH  (cytosol)
   Genes: WP_067669461.1 or WP_067669729.1

5. Phosphoserine transaminase, EC 2.6.1.52
   3-Phosphohydroxypyruvate + L-Glutamate → 2-Oxoglutarate + O-Phospho-L-serine  (cytosol)
   Genes: WP_067670014.1

6. Phosphoserine phosphatase (L-serine), EC 3.1.3.3
   H2O + O-Phospho-L-serine → Phosphate + L-Serine  (cytosol)
   Genes: WP_084530757.1 or WP_084531640.1

7. Glycine hydroxymethyltransferase, reversible, EC 2.1.2.1
   L-Serine + 5,6,7,8-Tetrahydrofolate ⇌ Glycine + H2O + 5,10-Methylenetetrahydrofolate  (cytosol)
   Genes: WP_067681939.1

8. L-serine deaminase, EC 4.3.1.19
   L-Serine → Ammonium + Pyruvate  (cytosol)
   Genes: WP_067679847.1 or WP_067679990.1

9. D-serine deaminase, EC 4.3.1.18
   D-Serine → Ammonium + Pyruvate  (cytosol)
   Genes: WP_067679847.1

10. L-threonine dehydrogenase, EC 1.1.1.103
   NAD+ + L-Threonine → L-2-Amino-3-oxobutanoate + H+ + NADH  (cytosol)
   Genes: WP_067674159.1

Genes: WP_067667977.1, WP_067675529.1, WP_067681939.1, WP_067674424.1, WP_067669461.1, WP_067669729.1, WP_067670014.1, WP_084530757.1, WP_084531640.1, WP_067679847.1, WP_067679990.1, WP_067674159.1

Subsystem: Glycine and Serine Metabolism